# Mismatch repair - Cellulophaga algicola
KEGG pathway cao03430
Organism: Cellulophaga algicola (Prokaryotes > Bacteria > Bacteroidota > Cellulophaga)
Genes are placed on KEGG's reference pathway by orthology. The organism may not use every step.
Class: Genetic Information Processing > Replication and repair

## Genes
- Celal_2117: DNA mismatch repair protein MutS [K03555]
- Celal_3826: DNA mismatch repair protein MutS domain protein [K07456]
- Celal_2767: DNA mismatch repair protein MutL [K03572]
- Celal_3774: UvrD/REP helicase [K03657; EC 5.6.2.4]
- Celal_3234: UvrD/REP helicase [K03657; EC 5.6.2.4]
- Celal_1312: exonuclease RecJ [K07462; EC 3.1.-.-]
- Celal_0208: single-strand binding protein [K03111]
- Celal_1093: single-strand binding protein [K03111]
- Celal_1922: DNA polymerase III, alpha subunit [K02337; EC 2.7.7.7]
- Celal_3230: DNA polymerase III, alpha subunit [K02337; EC 2.7.7.7]
- Celal_3239: DNA polymerase III, beta subunit [K02338; EC 2.7.7.7]
- Celal_2897: DNA polymerase III, subunits gamma and tau [K02343; EC 2.7.7.7]
- Celal_3782: DNA polymerase III, delta subunit [K02340; EC 2.7.7.7]
- Celal_1504: putative DNA polymerase III, delta subunit [K02341; EC 2.7.7.7]
- Celal_2422: Exonuclease RNase T and DNA polymerase III [K02342; EC 2.7.7.7]
- Celal_0559: DNA polymerase III, epsilon subunit [K02342; EC 2.7.7.7]
- Celal_4251: DNA polymerase III, epsilon subunit [K02342; EC 2.7.7.7]
- Celal_3244: Exonuclease RNase T and DNA polymerase III [K02342; EC 2.7.7.7]
- Celal_3233: Excinuclease ABC C subunit domain protein [K02342; EC 2.7.7.7]
- Celal_4278: DNA ligase [K01972; EC 6.5.1.2]
